Organism: Candidozyma haemuli. Proteins placed by automatic annotation (unreviewed entries).

Sub-pathway: ergosterol from zymosterol
Step 1 of 5: sterol 24-C-methyltransferase (EC 2.1.1.41). Genes: CXQ85_000708 (A0A2V1AVA3)
  zymosterol + S-adenosyl-L-methionine = fecosterol + S-adenosyl-L-homocysteine + H(+) [RHEA:21128]

Not placed at a step:
Other members. Genes: CXQ85_001599 (A0A2V1APW5)

Pathway: ergosterol biosynthesis (steroid metabolism) in Candidozyma haemuli.
